L-tryptophan degradation via kynurenine pathway in Streptomyces afghaniensis 772

Class: Amino-acid degradation. Proteins placed by automatic annotation (unreviewed entries).

Sub-pathway: L-kynurenine from L-tryptophan
Step 1 of 2: tryptophan 2,3-dioxygenase (EC 1.13.11.11). Genes: kynA (STAFG_0543, S4MSB6)
  L-tryptophan + O2 = N-formyl-L-kynurenine [RHEA:24536]
